Organism: Capsicum annuum
Source: MapMan bin assignment (PLAZA 5.0)

Genes assigned to this bin (1):
- CAN.G407.66

MapMan bin: Photosynthesis > photophosphorylation > chlororespiration > NADH dehydrogenase-like (NDH) complex > subcomplex B > component PnsB1/NDF1
Identifier: 1.1.8.1.3.1
Parent bin: Photosynthesis > photophosphorylation > chlororespiration > NADH dehydrogenase-like (NDH) complex > subcomplex B
